Pathway: Peptidoglycan biosynthesis - Streptomyces phaeolivaceus
KEGG pathway sphv00550
Organism: Streptomyces phaeolivaceus (Prokaryotes > Bacteria > Actinomycetota > Streptomyces)
Derived from the reference map by orthology, which does not show that the pathway is active here.
Class: Metabolism > Glycan biosynthesis and metabolism

Peptidoglycan is a macromolecule made of long aminosugar strands cross-linked by short peptides. It forms the cell wall in bacteria surrounding the cytoplasmic membrane. The glycan strands are typically comprised of repeating N-acetylglucosamine (GlcNAc) and N-acetylmuramic acid (MurNAc) disaccharides. Each MurNAc is linked to a peptide of three to five amino acid residues. Disaccharide subunits are first assembled on the cytoplasmic side of the bacterial membrane on a polyisoprenoid anchor (lipid I and II). Polymerization of disaccharide subunits by transglycosylases and cross-linking of glycan strands by transpeptidases occur on the other side of the membrane. Bacterial cell wall biosynthesis inhibitors form a major class of antibiotics.

Reactions
UDP-N-acetyl-alpha-D-glucosamine => UDP-N-acetyl-3-(1-carboxyvinyl)-D-glucosamine. Phosphoenolpyruvate + UDP-N-acetyl-alpha-D-glucosamine <=> UDP-N-acetyl-3-(1-carboxyvinyl)-D-glucosamine + Orthophosphate (R00660, EC 2.5.1.7). Catalysed by UDP-N-acetylglucosamine 1-carboxyvinyltransferase: murA (F9278_17755), F9278_37390.
UDP-N-acetyl-3-(1-carboxyvinyl)-D-glucosamine => UDP-N-acetylmuramate. UDP-N-acetylmuramate + NAD+ <=> UDP-N-acetyl-3-(1-carboxyvinyl)-D-glucosamine + NADH + H+ (R03191, EC 1.3.1.98). Catalysed by UDP-N-acetylmuramate dehydrogenase: F9278_30465.
UDP-N-acetylmuramate => UDP-N-acetylmuramoyl-L-alanine. ATP + UDP-N-acetylmuramate + L-Alanine <=> ADP + Orthophosphate + UDP-N-acetylmuramoyl-L-alanine (R03193, EC 6.3.2.8). Catalysed by UDP-N-acetylmuramate--alanine ligase: F9278_37795.
UDP-N-acetylmuramoyl-L-alanine => UDP-N-acetylmuramoyl-L-alanyl-D-glutamate. ATP + UDP-N-acetylmuramoyl-L-alanine + D-Glutamate <=> ADP + Orthophosphate + UDP-N-acetylmuramoyl-L-alanyl-D-glutamate (R02783, EC 6.3.2.9). Catalysed by UDP-N-acetylmuramoylalanine--D-glutamate ligase: F9278_10735.
UDP-N-acetylmuramoyl-L-alanyl-gamma-D-glutamyl-L-lysine + D-Alanyl-D-alanine => UDPMurNAc(oyl-L-Ala-D-gamma-Glu-L-Lys-D-Ala-D-Ala). ATP + UDP-N-acetylmuramoyl-L-alanyl-gamma-D-glutamyl-L-lysine + D-Alanyl-D-alanine <=> ADP + Orthophosphate + UDPMurNAc(oyl-L-Ala-D-gamma-Glu-L-Lys-D-Ala-D-Ala) (R04573, EC 6.3.2.10). Catalysed by UDP-N-acetylmuramoyl-tripeptide--D-alanyl-D-alanine ligase: murF (F9278_10745).
UDPMurNAc(oyl-L-Ala-D-gamma-Glu-L-Lys-D-Ala-D-Ala) + di-trans,poly-cis-Undecaprenyl phosphate => MurAc(oyl-L-Ala-D-gamma-Glu-L-Lys-D-Ala-D-Ala)-diphospho-undecaprenol. UDPMurNAc(oyl-L-Ala-D-gamma-Glu-L-Lys-D-Ala-D-Ala) + di-trans,poly-cis-Undecaprenyl phosphate <=> UMP + MurAc(oyl-L-Ala-D-gamma-Glu-L-Lys-D-Ala-D-Ala)-diphospho-undecaprenol (R05629, EC 2.7.8.13). Catalysed by phospho-N-acetylmuramoyl-pentapeptide-transferase: F9278_01815, F9278_10740.
MurAc(oyl-L-Ala-D-gamma-Glu-L-Lys-D-Ala-D-Ala)-diphospho-undecaprenol => Undecaprenyl-diphospho-N-acetylmuramoyl-(N-acetylglucosamine)-L-alanyl-gamma-D-glutamyl-L-lysyl-D-alanyl-D-alanine. MurAc(oyl-L-Ala-D-gamma-Glu-L-Lys-D-Ala-D-Ala)-diphospho-undecaprenol + UDP-N-acetyl-alpha-D-glucosamine <=> Undecaprenyl-diphospho-N-acetylmuramoyl-(N-acetylglucosamine)-L-alanyl-gamma-D-glutamyl-L-lysyl-D-alanyl-D-alanine + UDP (R05662, EC 2.4.1.227). Catalysed by UDP-N-acetylglucosamine--N-acetylmuramyl-(pentapeptide) pyrophosphoryl-undecaprenol N-acetylglucosamine transferase: murG (F9278_10725).
Undecaprenyl-diphospho-N-acetylmuramoyl-(N-acetylglucosamine)-L-alanyl-gamma-D-glutamyl-L-lysyl-D-alanyl-D-alanine => Undecaprenyl-diphospho-N-acetylmuramoyl-(N-acetylglucosamine)-L-alanyl-D-isoglutaminyl-L-lysyl-D-alanyl-D-alanine. ATP + Undecaprenyl-diphospho-N-acetylmuramoyl-(N-acetylglucosamine)-L-alanyl-gamma-D-glutamyl-L-lysyl-D-alanyl-D-alanine + Ammonia <=> ADP + Orthophosphate + Undecaprenyl-diphospho-N-acetylmuramoyl-(N-acetylglucosamine)-L-alanyl-D-isoglutaminyl-L-lysyl-D-alanyl-D-alanine (R05030, EC 6.3.5.13). Catalysed by lipid II isoglutaminyl synthase (glutamine-hydrolysing): F9278_05620; lipid II isoglutaminyl synthase (glutamine-hydrolysing): F9278_05615.
UDP-N-acetylmuramoyl-L-alanyl-D-glutamate => UDP-N-acetylmuramoyl-L-alanyl-gamma-D-glutamyl-meso-2,6-diaminopimelate. ATP + UDP-N-acetylmuramoyl-L-alanyl-D-glutamate + meso-2,6-Diaminoheptanedioate <=> ADP + Orthophosphate + UDP-N-acetylmuramoyl-L-alanyl-gamma-D-glutamyl-meso-2,6-diaminopimelate (R02788, EC 6.3.2.13). Catalysed by UDP-N-acetylmuramoyl-L-alanyl-D-glutamate--2,6-diaminopimelate ligase: F9278_10750.
UDP-N-acetylmuramoyl-L-alanyl-gamma-D-glutamyl-meso-2,6-diaminopimelate + D-Alanyl-D-alanine => UDP-N-acetylmuramoyl-L-alanyl-D-glutamyl-6-carboxy-L-lysyl-D-alanyl-D-alanine. ATP + UDP-N-acetylmuramoyl-L-alanyl-gamma-D-glutamyl-meso-2,6-diaminopimelate + D-Alanyl-D-alanine <=> ADP + Orthophosphate + UDP-N-acetylmuramoyl-L-alanyl-D-glutamyl-6-carboxy-L-lysyl-D-alanyl-D-alanine (R04617, EC 6.3.2.10). Catalysed by UDP-N-acetylmuramoyl-tripeptide--D-alanyl-D-alanine ligase: murF.
UDP-N-acetylmuramoyl-L-alanyl-D-glutamyl-6-carboxy-L-lysyl-D-alanyl-D-alanine + di-trans,poly-cis-Undecaprenyl phosphate => Undecaprenyl-diphospho-N-acetylmuramoyl-L-alanyl-D-glutamyl-meso-2,6-diaminopimeloyl-D-alanyl-D-alanine. UDP-N-acetylmuramoyl-L-alanyl-D-glutamyl-6-carboxy-L-lysyl-D-alanyl-D-alanine + di-trans,poly-cis-Undecaprenyl phosphate <=> UMP + Undecaprenyl-diphospho-N-acetylmuramoyl-L-alanyl-D-glutamyl-meso-2,6-diaminopimeloyl-D-alanyl-D-alanine (R05630, EC 2.7.8.13). Catalysed by phospho-N-acetylmuramoyl-pentapeptide-transferase: F9278_01815, F9278_10740.
Undecaprenyl-diphospho-N-acetylmuramoyl-L-alanyl-D-glutamyl-meso-2,6-diaminopimeloyl-D-alanyl-D-alanine => Undecaprenyl-diphospho-N-acetylmuramoyl-(N-acetylglucosamine)-L-alanyl-D-glutamyl-meso-2,6-diaminopimeloyl-D-alanyl-D-alanine. Undecaprenyl-diphospho-N-acetylmuramoyl-L-alanyl-D-glutamyl-meso-2,6-diaminopimeloyl-D-alanyl-D-alanine + UDP-N-acetyl-alpha-D-glucosamine <=> Undecaprenyl-diphospho-N-acetylmuramoyl-(N-acetylglucosamine)-L-alanyl-D-glutamyl-meso-2,6-diaminopimeloyl-D-alanyl-D-alanine + UDP (R05032, EC 2.4.1.227). Catalysed by UDP-N-acetylglucosamine--N-acetylmuramyl-(pentapeptide) pyrophosphoryl-undecaprenol N-acetylglucosamine transferase: murG.
UDP-N-acetyl-3-(1-carboxyvinyl)-D-glucosamine => UDP-N-acetylmuramate. UDP-N-acetylmuramate + NADP+ <=> UDP-N-acetyl-3-(1-carboxyvinyl)-D-glucosamine + NADPH + H+ (R03192, EC 1.3.1.98). Catalysed by UDP-N-acetylmuramate dehydrogenase: F9278_30465.
D-Alanine <=> D-Alanyl-D-alanine. ATP + 2 D-Alanine <=> ADP + Orthophosphate + D-Alanyl-D-alanine (R01150, EC 6.3.2.4). Catalysed by D-alanine-D-alanine ligase: F9278_22595, F9278_35210, F9278_41135.
trans,trans-Farnesyl diphosphate => di-trans,poly-cis-Undecaprenyl diphosphate. trans,trans-Farnesyl diphosphate + 8 Isopentenyl diphosphate <=> di-trans,poly-cis-Undecaprenyl diphosphate + 8 Diphosphate (R06447, EC 2.5.1.31). Catalysed by undecaprenyl diphosphate synthase: F9278_13640.
di-trans,poly-cis-Undecaprenyl diphosphate => di-trans,poly-cis-Undecaprenyl phosphate. di-trans,poly-cis-Undecaprenyl diphosphate + H2O <=> di-trans,poly-cis-Undecaprenyl phosphate + Orthophosphate (R05627, EC 3.6.1.27). Catalysed by undecaprenyl-diphosphatase: F9278_02915, F9278_06130; undecaprenyl-diphosphatase: F9278_22170.

Other genes on the map
F9278_32435: penicillin-binding protein [K05366; EC 2.4.99.28, 3.4.16.4]
ftsW (F9278_10730): putative lipid II flippase FtsW [K03588; EC 2.4.99.28]
F9278_24200: FtsW/RodA/SpoVE family cell cycle protein [K03588; EC 2.4.99.28]
rodA (F9278_14215): rod shape-determining protein RodA [K05837; EC 2.4.99.28]
mrdA (F9278_14220): penicillin-binding protein 2 [K05515; EC 3.4.16.4]
F9278_10755: penicillin-binding protein 2 [K03587; EC 3.4.16.4]
F9278_09400: penicillin-binding protein 2 [K05364]
F9278_24205: penicillin-binding protein 2 [K05364]
F9278_33655: penicillin-binding protein 2 [K05364]
F9278_02870: D-alanyl-D-alanine carboxypeptidase [K07258; EC 3.4.16.4]
F9278_20335: D-alanyl-D-alanine carboxypeptidase [K07258; EC 3.4.16.4]
F9278_23990: D-alanyl-D-alanine carboxypeptidase [K07258; EC 3.4.16.4]
F9278_31365: D-alanyl-D-alanine carboxypeptidase [K07258; EC 3.4.16.4]
dacB (F9278_25430): D-alanyl-D-alanine carboxypeptidase/D-alanyl-D-alanine-endopeptidase [K07259; EC 3.4.16.4, 3.4.21.-]
dacB (F9278_29040): D-alanyl-D-alanine carboxypeptidase/D-alanyl-D-alanine-endopeptidase [K07259; EC 3.4.16.4, 3.4.21.-]
dacB (F9278_41435): D-alanyl-D-alanine carboxypeptidase/D-alanyl-D-alanine-endopeptidase [K07259; EC 3.4.16.4, 3.4.21.-]
